Oxidative phosphorylation in Caenorhabditis latens

Class: Energy metabolism. Proteins placed by automatic annotation (unreviewed entries).

Other members. Genes: FL83_19325 (A0A261ANH4), FL83_17299 (A0A261B4H9), FL83_14516 (A0A261BHV9), FL83_06474 (A0A261C9I2)
